L-arginine biosynthesis in Cryobacterium luteum

Class: Amino-acid biosynthesis. Proteins placed by automatic annotation (unreviewed entries).

Sub-pathway: N(2)-acetyl-L-ornithine from L-glutamate
Step 1 of 4: amino-acid N-acetyltransferase (EC 2.3.1.1); glutamate N-acetyltransferase (EC 2.3.1.35). Genes: argJ (E3O10_00895, A0A1H8K1L0)
  L-glutamate + acetyl-CoA = N-acetyl-L-glutamate + CoA + H(+) [RHEA:24292]
  N(2)-acetyl-L-ornithine + L-glutamate = N-acetyl-L-glutamate + L-ornithine [RHEA:15349]
Step 2 of 4: acetylglutamate kinase (EC 2.7.2.8). Genes: argB (E3O10_00900, A0A1H8K1J2)
  N-acetyl-L-glutamate + ATP = N-acetyl-L-glutamyl 5-phosphate + ADP [RHEA:14629]
Step 3 of 4: N-acetyl-gamma-glutamyl-phosphate reductase (EC 1.2.1.38). Genes: argC (E3O10_00890, A0A1H8K2F8)
  N-acetyl-L-glutamate 5-semialdehyde + phosphate + NADP(+) = N-acetyl-L-glutamyl 5-phosphate + NADPH + H(+) [RHEA:21588]

Sub-pathway: carbamoyl phosphate from bicarbonate
Step 1 of 1: carbamoyl-phosphate synthase (glutamine-hydrolyzing) (EC 6.3.5.5). Genes: carA (E3O10_05530, A0A5F0D7I2)
  hydrogencarbonate + L-glutamine + 2 ATP + H2O = carbamoyl phosphate + L-glutamate + 2 ADP + phosphate + 2 H(+) [RHEA:18633]
  L-glutamine + H2O = L-glutamate + NH4(+) [RHEA:15889]
Step 1 of 1: carbamoyl-phosphate synthase (glutamine-hydrolyzing) (EC 6.3.5.5); carbamoyl-phosphate synthase (ammonia) (EC 6.3.4.16). Genes: carB (E3O10_05535, A0A1H8D0E3)
  hydrogencarbonate + L-glutamine + 2 ATP + H2O = carbamoyl phosphate + L-glutamate + 2 ADP + phosphate + 2 H(+) [RHEA:18633]
  hydrogencarbonate + NH4(+) + 2 ATP = carbamoyl phosphate + 2 ADP + phosphate + 2 H(+) [RHEA:18029]

Sub-pathway: L-arginine from L-ornithine and carbamoyl phosphate
Step 2 of 3: argininosuccinate synthase (EC 6.3.4.5). Genes: argG (E3O10_00915, A0A1H8K1R6)
  L-citrulline + L-aspartate + ATP = 2-(N(omega)-L-arginino)succinate + AMP + diphosphate + H(+) [RHEA:10932]
Step 3 of 3: argininosuccinate lyase (EC 4.3.2.1). Genes: argH (E3O10_00920, A0A1H8K2P8)
  2-(N(omega)-L-arginino)succinate = fumarate + L-arginine [RHEA:24020]
